2838470.7 (emmamglass/ProbioticsAndWomensHealth): Propanoate metabolism
Organism: Candidatus Bacteroides intestinigallinarum
9 reactions and 11 genes.
The model file names no subsystems; reactions are grouped by the subsystem or pathway that their identifiers have in BiGG, VMH, KEGG or MetaCyc, so a group may be only a fragment of its pathway.
The model names genes by KEGG entries, such as boa:Bovatus_03790. These are probably homologs, not this organism's own genes.

1. ATP:propanoate phosphotransferase, EC 2.7.2.1, 2.7.2.15
   Propionate + ATP <-> ADP + Propionyl phosphate  (cytosol)
   Genes: boa:Bovatus_03790

2. PTAALT-RXN, EC 2.3.1.-, 2.3.1.222, 2.3.1.8
   Propionyl-CoA + Phosphate <-> Propionyl phosphate + CoA  (cytosol)
   Genes: bxy:BXY_29760

3. Propanoate:CoA ligase (ADP-forming), EC 6.2.1.13
   Propionate + ATP + CoA <-> ADP + Phosphate + Propionyl-CoA  (cytosol)
   Genes: thv:ADU37_CDS00650 or tag:Tagg_0143

4. 2-Oxobutanoate formate lyase, EC 2.3.1.-, 2.3.1.54
   CoA + 2-Oxobutyrate <-> Formate + Propionyl-CoA  (cytosol)
   Genes: bth:BT_4738

5. Propionyladenylate:Coa Propionyltransferase, EC 6.2.1.1, 6.2.1.17
   CoA + Propionyladenylate <-> AMP + H+ + Propionyl-CoA  (cytosol)
   Genes: rch:RUM_09930 or bxy:BXY_48060

6. Propane-1,2-diol:NAD+ oxidoreductase, EC 1.1.1.77
   1,2-Propanediol + NAD <-> NADH + H+ + L-Lactaldehyde  (cytosol)
   Genes: bxy:BXY_48200

7. ATP:propanoate adenyltransferase, EC 6.2.1.1, 6.2.1.17
   ATP + Propionate -> Propionyladenylate + PPi  (cytosol)
   Genes: rch:RUM_09930 or bxy:BXY_48060

8. Glycerone-Phosphate Phosphate-Lyase (Methylglyoxal-Forming), EC 4.2.3.3
   Glycerone-phosphate -> Phosphate + 2-Oxopropanal  (cytosol)
   Genes: boa:Bovatus_02220

9. R02528, EC 1.1.1.-
   NADPH + H+ + 2-Oxopropanal <-> Acetol + NADP  (cytosol)
   Genes: boa:Bovatus_01214 or bdh:GV66_01165